# Vancomycin resistance - Uruburuella suis
KEGG pathway usu01502
Organism: Uruburuella suis (Prokaryotes > Bacteria > Betaproteobacteria > Uruburuella)
Projected from a reference pathway through KEGG orthologs, so not all of it need apply to this organism.
Class: Human Diseases > Drug resistance: antimicrobial

Genes:
  LVJ78_11685: D-alanine--D-alanine ligase [K01921; EC 6.3.2.4]
  alr (LVJ78_07915): alanine racemase [K01775; EC 5.1.1.1]
  LVJ78_11720: UDP-N-acetylmuramoyl-tripeptide--D-alanyl-D-alanine ligase [K01929; EC 6.3.2.10]
  mraY (LVJ78_11715): phospho-N-acetylmuramoyl-pentapeptide-transferase [K01000; EC 2.7.8.13]
  murG (LVJ78_11695): undecaprenyldiphospho-muramoylpentapeptide beta-N-acetylglucosaminyltransferase [K02563; EC 2.4.1.227]
